Organism: Candidatus Azobacteroides pseudotrichonymphae genomovar. CFP2 CfPt1-2, genome GCF_000010645.1 (Bacteroidota); 6 of 10 orthologous groups of one pathway present.

- ThrA, Homoserine dehydrogenase (COG0460; EC 1.1.1.3): CFPG_RS03770 (WP_012573680.1, 815 aa)
- MetA, Homoserine O-succinyltransferase (COG1897; EC 2.3.1.46): CFPG_RS00770 (WP_012573167.1, 314 aa)
- MET17, O-acetylhomoserine sulfhydrylase (COG2873; EC 2.5.1.49): CFPG_RS02730 (WP_041572528.1, 434 aa), CFPG_RS04320 (WP_012573748.1, 424 aa)
- MetH1, Methionine synthase I (cobalamin-dependent), methyltransferase domain (COG0646; EC 2.1.1.13): CFPG_RS02280 (WP_012573420.1, 1224 aa)
- MetH2, Methionine synthase I, cobalamin-binding domain (COG1410; EC 2.1.1.13): CFPG_RS02280 (WP_012573420.1, 1224 aa)
- MetK, S-adenosylmethionine synthetase (COG0192; EC 2.5.1.6): CFPG_RS03465 (WP_012573622.1, 424 aa)
Not found in this genome: MetC (COG0626), MET2 (COG2021), MetE (COG0620), MetK2 (COG1812)

Pathway or system: Methionine biosynthesis.
